Organism: Rhodocytophaga rosea. Proteins placed by automatic annotation (unreviewed entries).

Sub-pathway: D-xylulose 5-phosphate from L-arabinose (bacterial route)
Step 2 of 3: ribulokinase (EC 2.7.1.16). Genes: araB (GXP67_22925, A0A6C0GV70)
  D-ribulose + ATP = D-ribulose 5-phosphate + ADP + H(+) [RHEA:17601]
  L-ribulose + ATP = L-ribulose 5-phosphate + ADP + H(+) [RHEA:22072]

Pathway: L-arabinose degradation via L-ribulose (carbohydrate degradation) in Rhodocytophaga rosea.
